Ribosome - Geoglobus acetivorans
KEGG pathway gac03010
Organism: Geoglobus acetivorans (Prokaryotes > Archaea > Methanobacteriota > Geoglobus)
Derived from the reference map by orthology, which does not show that the pathway is active here.
Class: Genetic Information Processing > Translation

## Genes
  GACE_1601: SSU ribosomal protein SAe (S2p) [K02967]
  GACE_2227: SSU ribosomal protein S3e (S3p) [K02982]
  GACE_0209: SSU ribosomal protein S9e (S4p) [K02986]
  GACE_2241: SSU ribosomal protein S2e (S5p) [K02988]
  GACE_1460: SSU ribosomal protein S5e (S7p) [K02992]
  GACE_2236: SSU ribosomal protein S15Ae (S8p) [K02994]
  GACE_1605: SSU ribosomal protein S16e (S9p) [K02996]
  GACE_1457: SSU ribosomal protein S20e (S10p) [K02946]
  GACE_0208: SSU ribosomal protein S14e (S11p) [K02948]
  GACE_1461: SSU ribosomal protein S23e (S12p) [K02950]
  GACE_0210: SSU ribosomal protein S18e (S13p) [K02952]
  GACE_2235: SSU ribosomal protein S29e (S14p) [K02954]
  GACE_1831: SSU ribosomal protein S13e (S15p) [K02956]
  GACE_2230: SSU ribosomal protein S11e (S17p) [K02961]
  GACE_2225: SSU ribosomal protein S15e (S19p) [K02965]
  GACE_1193: SSU ribosomal protein S3Ae [K02984]
  GACE_2233: SSU ribosomal protein S4e [K02987]
  GACE_1326: SSU ribosomal protein S6e [K02991]
  GACE_0636: SSU ribosomal protein S8e [K02995]
  GACE_1864: SSU ribosomal protein S17e [K02962]
  GACE_1569: SSU ribosomal protein S19e [K02966]
  GACE_0912: SSU ribosomal protein S24e [K02974]
  GACE_0524: SSU ribosomal protein S27e [K02978]
  GACE_0911: SSU ribosomal protein S27Ae [K02977]
  GACE_1330: SSU ribosomal protein S28e [K02979]
  GACE_1396: LSU ribosomal protein L10Ae (L1p) [K02863]
  GACE_2224: LSU ribosomal protein L8e (L2p) [K02886]
  GACE_2221: LSU ribosomal protein L3e (L3p) [K02906]
  GACE_2234: LSU ribosomal protein L11e (L5p) [K02931]
  GACE_2237: LSU ribosomal protein L9e (L6p) [K02933]
  GACE_1395: LSU ribosomal protein P0 (L10p) [K02864]
  GACE_0221: LSU ribosomal protein L12e (L11p) [K02867]
  GACE_1394: LSU ribosomal protein L12a (P1/P2) [K02869]
  GACE_1606: LSU ribosomal protein L13Ae (L13p) [K02871]
  GACE_2231: LSU ribosomal protein L23e (L14p) [K02874]
  GACE_2243: LSU ribosomal protein L27Ae (L15p) [K02876]
  GACE_2240: LSU ribosomal protein L5e (L18p) [K02881]
  GACE_2226: LSU ribosomal protein L17e (L22p) [K02890]
  GACE_2223: LSU ribosomal protein L23Ae (L23p) [K02892]
  GACE_2232: LSU ribosomal protein L26e (L24p) [K02895]
  GACE_2228: LSU ribosomal protein L35e (L29p) [K02904]
  GACE_2242: LSU ribosomal protein L7e (L30p) [K02907]
  GACE_2222: LSU ribosomal protein L1e (L4p) [K02930]
  GACE_1331: LSU ribosomal protein L7Ae [K02936]
  GACE_0048: LSU ribosomal protein L10e (L16p) [K02866]
  GACE_0021: LSU ribosomal protein L15e [K02877]
  GACE_1607: LSU ribosomal protein L18e [K02883]
  GACE_2239: LSU ribosomal protein L19e [K02885]
  GACE_1386: LSU ribosomal protein L21e [K02889]
  GACE_1329: LSU ribosomal protein L24e [K02896]
  GACE_1463: LSU ribosomal protein L30e [K02908]
  GACE_1566: LSU ribosomal protein L31e [K02910]
  GACE_2238: LSU ribosomal protein L32e [K02912]
  GACE_1348: LSU ribosomal protein L37e [K02922]
  GACE_0030: LSU ribosomal protein L37Ae [K02921]
  GACE_1567: LSU ribosomal protein L39e [K02924]
  GACE_0036: LSU ribosomal protein L40e [K02927]
  GACE_0523: LSU ribosomal protein L44e [K02929]
  GACE_1564: LSU ribosomal protein L18Ae [K02944]
  GACE_2340: 16S ribosomal RNA [K01977]
  GACE_2338: 23S ribosomal RNA [K01980]
  GACE_2344: 5S ribosomal RNA [K01985]
